Predicted complex MANF-SGCB-TCTN3
Organism: Homo sapiens
Complex Portal accession: CPX-20010

Components:
MANF (Mesencephalic astrocyte-derived neurotrophic factor, UniProt P55145)
SGCB (Beta-sarcoglycan, UniProt Q16585)
TCTN3 (Tectonic-3, UniProt Q6NUS6)

hu.MAP: huMAP3_09619.1
Evidence: machine learning method evidence used in automatic assertion (ECO:0008004)